Organism: Solanum pennellii
Source: PlantRegMap
Method: promoter scan with the factor's binding motif, no further support

Genes with the motif in their promoter (381):
Sopen00g001150 Sopen00g002050 Sopen00g002200 Sopen00g002940 Sopen00g003170 Sopen00g003910 Sopen00g004160 Sopen00g004220 Sopen00g004600 Sopen00g005030 Sopen00g008000 Sopen00g008260 Sopen00g009230 Sopen00g009970 Sopen00g010090 Sopen00g010580 Sopen00g013350 Sopen01g001130 Sopen01g002230 Sopen01g004010 Sopen01g006830 Sopen01g007020 Sopen01g007290 Sopen01g008960 Sopen01g009670
Sopen01g012360 Sopen01g012620 Sopen01g013280 Sopen01g013770 Sopen01g015910 Sopen01g019510 Sopen01g019790 Sopen01g020180 Sopen01g020280 Sopen01g021410 Sopen01g021680 Sopen01g022160 Sopen01g022380 Sopen01g026140 Sopen01g029580 Sopen01g030370 Sopen01g032750 Sopen01g033230 Sopen01g033440 Sopen01g035780 Sopen01g037700 Sopen01g038550 Sopen01g039970 Sopen01g042890 Sopen01g046080
Sopen01g048130 Sopen01g050890 Sopen01g052270 Sopen01g053050 Sopen02g002930 Sopen02g003310 Sopen02g003750 Sopen02g004740 Sopen02g005060 Sopen02g005100 Sopen02g005660 Sopen02g006620 Sopen02g006640 Sopen02g007270 Sopen02g007310 Sopen02g007950 Sopen02g009880 Sopen02g015480 Sopen02g015500 Sopen02g016680 Sopen02g017330 Sopen02g018350 Sopen02g019670 Sopen02g020120 Sopen02g021240
Sopen02g022300 Sopen02g023020 Sopen02g023680 Sopen02g024010 Sopen02g025430 Sopen02g026830 Sopen02g027740 Sopen02g027780 Sopen02g030570 Sopen02g032920 Sopen02g034430 Sopen02g035140 Sopen02g035150 Sopen02g035790 Sopen02g036560 Sopen02g037220 Sopen03g006030 Sopen03g009410 Sopen03g010120 Sopen03g011020 Sopen03g011430 Sopen03g011990 Sopen03g012790 Sopen03g015650 Sopen03g015980
Sopen03g017400 Sopen03g019040 Sopen03g019060 Sopen03g019780 Sopen03g022710 Sopen03g023080 Sopen03g024350 Sopen03g024810 Sopen03g025020 Sopen03g025120 Sopen03g028350 Sopen03g028420 Sopen03g029910 Sopen03g030900 Sopen03g031560 Sopen03g032460 Sopen03g032780 Sopen03g034150 Sopen03g034180 Sopen03g036410 Sopen03g037570 Sopen03g039910 Sopen03g041490 Sopen04g002370 Sopen04g003640
Sopen04g005290 Sopen04g006260 Sopen04g006730 Sopen04g012480 Sopen04g012720 Sopen04g013130 Sopen04g013250 Sopen04g013790 Sopen04g014170 Sopen04g014870 Sopen04g016400 Sopen04g017720 Sopen04g019320 Sopen04g021020 Sopen04g021750 Sopen04g021990 Sopen04g022660 Sopen04g022790 Sopen04g025920 Sopen04g030410 Sopen04g032090 Sopen05g005570 Sopen05g005770 Sopen05g006030 Sopen05g006210
Sopen05g009140 Sopen05g009650 Sopen05g010740 Sopen05g012490 Sopen05g013300 Sopen05g013780 Sopen05g017410 Sopen05g018140 Sopen05g018640 Sopen05g019820 Sopen05g020150 Sopen05g020540 Sopen05g023510 Sopen05g024080 Sopen05g024750 Sopen05g026540 Sopen05g031160 Sopen05g033240 Sopen06g001200 Sopen06g001480 Sopen06g002230 Sopen06g002470 Sopen06g002570 Sopen06g002750 Sopen06g004210
Sopen06g004620 Sopen06g005110 Sopen06g005660 Sopen06g005720 Sopen06g007790 Sopen06g012080 Sopen06g012890 Sopen06g014180 Sopen06g016430 Sopen06g016550 Sopen06g017450 Sopen06g017610 Sopen06g021860 Sopen06g022880 Sopen06g024430 Sopen06g026080 Sopen06g027380 Sopen06g027720 Sopen06g028450 Sopen06g029480 Sopen06g030360 Sopen06g030610 Sopen06g030670 Sopen06g033400 Sopen06g035070
Sopen06g035590 Sopen06g035980 Sopen07g002050 Sopen07g002110 Sopen07g004940 Sopen07g005170 Sopen07g005400 Sopen07g007480 Sopen07g010110 Sopen07g010430 Sopen07g011770 Sopen07g012610 Sopen07g014700 Sopen07g017010 Sopen07g018250 Sopen07g018510 Sopen07g019850 Sopen07g020230 Sopen07g020260 Sopen07g020410 Sopen07g021300 Sopen07g022940 Sopen07g023520 Sopen07g025270 Sopen07g026720
Sopen07g034020 Sopen08g002200 Sopen08g006320 Sopen08g006360 Sopen08g011050 Sopen08g011600 Sopen08g011910 Sopen08g011920 Sopen08g012840 Sopen08g013860 Sopen08g014020 Sopen08g014310 Sopen08g015040 Sopen08g015470 Sopen08g015530 Sopen08g017330 Sopen08g017420 Sopen08g017970 Sopen08g020700 Sopen08g022010 Sopen08g023710 Sopen09g001170 Sopen09g002230 Sopen09g005420 Sopen09g009630
Sopen09g010370 Sopen09g010720 Sopen09g010980 Sopen09g011180 Sopen09g011650 Sopen09g016550 Sopen09g017650 Sopen09g017730 Sopen09g018360 Sopen09g018410 Sopen09g020520 Sopen09g021140 Sopen09g021150 Sopen09g022660 Sopen09g022980 Sopen09g023070 Sopen09g023200 Sopen09g024870 Sopen09g025000 Sopen09g026310 Sopen09g026610 Sopen09g026700 Sopen09g026900 Sopen09g027800 Sopen09g028360
Sopen09g028750 Sopen09g030490 Sopen09g030530 Sopen09g031060 Sopen09g031550 Sopen09g032520 Sopen09g034960 Sopen09g035520 Sopen09g035680 Sopen10g002820 Sopen10g003680 Sopen10g007100 Sopen10g007330 Sopen10g007640 Sopen10g009700 Sopen10g010280 Sopen10g011100 Sopen10g011340 Sopen10g011350 Sopen10g011430 Sopen10g011910 Sopen10g012870 Sopen10g013240 Sopen10g014240 Sopen10g015160
Sopen10g015580 Sopen10g016140 Sopen10g016420 Sopen10g016430 Sopen10g017460 Sopen10g017550 Sopen10g018100 Sopen10g019360 Sopen10g020570 Sopen10g021600 Sopen10g021610 Sopen10g021730 Sopen10g021810 Sopen10g021870 Sopen10g025250 Sopen10g025270 Sopen10g025400 Sopen10g026300 Sopen10g026680 Sopen10g028200 Sopen10g030550 Sopen10g033750 Sopen10g034530 Sopen11g001080 Sopen11g001160
Sopen11g004080 Sopen11g006910 Sopen11g007670 Sopen11g012170 Sopen11g013330 Sopen11g013380 Sopen11g013870 Sopen11g014300 Sopen11g014560 Sopen11g015000 Sopen11g017730 Sopen11g018410 Sopen11g019660 Sopen11g021000 Sopen11g021860 Sopen11g022840 Sopen11g024890 Sopen11g025400 Sopen11g028140 Sopen11g029800 Sopen12g004140 Sopen12g006760 Sopen12g007040 Sopen12g007310 Sopen12g009210
Sopen12g009310 Sopen12g011140 Sopen12g011400 Sopen12g011430 Sopen12g011560 Sopen12g011570 Sopen12g011580 Sopen12g013120 Sopen12g013630 Sopen12g013730 Sopen12g013960 Sopen12g014380 Sopen12g014400 Sopen12g015100 Sopen12g015740 Sopen12g016140 Sopen12g017670 Sopen12g018540 Sopen12g019370 Sopen12g019460 Sopen12g019560 Sopen12g024190 Sopen12g025160 Sopen12g025890 Sopen12g025980
Sopen12g027040 Sopen12g027750 Sopen12g028650 Sopen12g028800 Sopen12g029300 Sopen12g030570

Regulon: Sopen06g020980 targets
